A KEGG organism pathway
Organism: Alkalihalobacillus sp. LMS39 (Prokaryotes > Bacteria > Bacilli > Alkalihalobacillus)
Projected from a reference pathway through KEGG orthologs, so not all of it need apply to this organism.

Reaction sequence 1:
1. Pyruvate => (S)-2-Acetolactate. (S)-2-Acetolactate + CO2 <=> 2 Pyruvate (R00226, EC 2.2.1.6). Catalysed by acetolactate synthase I/II/III large subunit: MM271_02865, ilvB (MM271_19495); acetolactate synthase I/III small subunit: ilvN (MM271_19490).
2. (S)-2-Acetolactate <=> 3-Hydroxy-3-methyl-2-oxobutanoic acid (R05071, EC 1.1.1.86). Catalysed by ketol-acid reductoisomerase: ilvC (MM271_19485).
3. 3-Hydroxy-3-methyl-2-oxobutanoic acid <=> (R)-2,3-Dihydroxy-3-methylbutanoate. (R)-2,3-Dihydroxy-3-methylbutanoate + NADP+ <=> 3-Hydroxy-3-methyl-2-oxobutanoic acid + NADPH + H+ (R04440, EC 1.1.1.86). Catalysed by ketol-acid reductoisomerase: ilvC.
Alternative to steps 2-3: (S)-2-Acetolactate => (R)-2,3-Dihydroxy-3-methylbutanoate. (R)-2,3-Dihydroxy-3-methylbutanoate + NADP+ <=> (S)-2-Acetolactate + NADPH + H+ (R04439, EC 1.1.1.86). Catalysed by ketol-acid reductoisomerase: ilvC.
4. (R)-2,3-Dihydroxy-3-methylbutanoate => 3-Methyl-2-oxobutanoic acid. (R)-2,3-Dihydroxy-3-methylbutanoate <=> 3-Methyl-2-oxobutanoic acid + H2O (R04441, EC 4.2.1.9). Catalysed by dihydroxy-acid dehydratase: ilvD (MM271_09705), ilvD (MM271_19500).
5. 3-Methyl-2-oxobutanoic acid => L-Valine. L-Valine + 2-Oxoglutarate <=> 3-Methyl-2-oxobutanoic acid + L-Glutamate (R01214, EC 2.6.1.42). Catalysed by branched-chain amino acid aminotransferase: MM271_11375.
6. New starting compound: 2-Oxobutanoate => (S)-2-Aceto-2-hydroxybutanoate. Pyruvate + 2-Oxobutanoate <=> (S)-2-Aceto-2-hydroxybutanoate + CO2 (R08648, EC 2.2.1.6). Catalysed by acetolactate synthase I/II/III large subunit: MM271_02865, ilvB; acetolactate synthase I/III small subunit: ilvN.
7. (S)-2-Aceto-2-hydroxybutanoate <=> (R)-3-Hydroxy-3-methyl-2-oxopentanoate (R05069, EC 1.1.1.86). Catalysed by ketol-acid reductoisomerase: ilvC.
8. (R)-3-Hydroxy-3-methyl-2-oxopentanoate <=> (R)-2,3-Dihydroxy-3-methylpentanoate. (R)-2,3-Dihydroxy-3-methylpentanoate + NADP+ <=> (R)-3-Hydroxy-3-methyl-2-oxopentanoate + NADPH + H+ (R05068, EC 1.1.1.86). Catalysed by ketol-acid reductoisomerase: ilvC.
9. (R)-2,3-Dihydroxy-3-methylpentanoate => (S)-3-Methyl-2-oxopentanoic acid. (R)-2,3-Dihydroxy-3-methylpentanoate <=> (S)-3-Methyl-2-oxopentanoic acid + H2O (R05070, EC 4.2.1.9). Catalysed by dihydroxy-acid dehydratase: ilvD.
10. (S)-3-Methyl-2-oxopentanoic acid => L-Isoleucine. L-Isoleucine + 2-Oxoglutarate <=> (S)-3-Methyl-2-oxopentanoic acid + L-Glutamate (R02199, EC 2.6.1.42). Catalysed by branched-chain amino acid aminotransferase: MM271_11375.

Reaction sequence 2:
1. 3-Methyl-2-oxobutanoic acid + Acetyl-CoA => alpha-Isopropylmalate. alpha-Isopropylmalate + CoA <=> Acetyl-CoA + 3-Methyl-2-oxobutanoic acid + H2O (R01213, EC 2.3.3.13). Catalysed by 2-isopropylmalate synthase: cimA (MM271_11150), MM271_19480.
2. alpha-Isopropylmalate <=> (2R,3S)-3-Isopropylmalate. alpha-Isopropylmalate <=> 2-Isopropylmaleate + H2O (R03968, EC 4.2.1.33). Catalysed by 3-isopropylmalate/(R)-2-methylmalate dehydratase large subunit: leuC (MM271_19470); 3-isopropylmalate/(R)-2-methylmalate dehydratase small subunit: leuD (MM271_19465). Then: (2R,3S)-3-Isopropylmalate <=> 2-Isopropylmaleate + H2O (R04001, EC 4.2.1.33). Catalysed by 3-isopropylmalate/(R)-2-methylmalate dehydratase large subunit: leuC; 3-isopropylmalate/(R)-2-methylmalate dehydratase small subunit: leuD.
3. (2R,3S)-3-Isopropylmalate => 4-Methyl-2-oxopentanoate. (2R,3S)-3-Isopropylmalate + NAD+ <=> (2S)-2-Isopropyl-3-oxosuccinate + NADH + H+ (R04426, EC 1.1.1.85). Catalysed by 3-isopropylmalate dehydrogenase: leuB (MM271_19475). Then: 4-Methyl-2-oxopentanoate + CO2 <=> (2S)-2-Isopropyl-3-oxosuccinate (R01652). Non-enzymatic.

Reaction sequence 3 (genes listed for only part of it):
1. Pyruvate => (R)-2-Methylmalate. Reaction R07399. No gene is listed for this step.
2. (R)-2-Methylmalate => 2-Methylmaleate. (R)-2-Methylmalate <=> 2-Methylmaleate + H2O (R03896, EC 4.2.1.35). Catalysed by 3-isopropylmalate/(R)-2-methylmalate dehydratase large subunit: leuC; 3-isopropylmalate/(R)-2-methylmalate dehydratase small subunit: leuD.
3. 2-Methylmaleate => D-erythro-3-Methylmalate. 2-Methylmaleate + H2O <=> D-erythro-3-Methylmalate (R03898, EC 4.2.1.35). Catalysed by 3-isopropylmalate/(R)-2-methylmalate dehydratase large subunit: leuC; 3-isopropylmalate/(R)-2-methylmalate dehydratase small subunit: leuD.
4. D-erythro-3-Methylmalate => 2-Oxobutanoate. 2-Oxobutanoate + CO2 + NADH + H+ <=> D-erythro-3-Methylmalate + NAD+ (R00994, EC 1.1.1.85). Catalysed by 3-isopropylmalate dehydrogenase: leuB.

Further reactions:
L-Threonine => 2-Oxobutanoate. L-Threonine <=> 2-Oxobutanoate + Ammonia (R00996, EC 4.3.1.19). Catalysed by threonine dehydratase: ilvA (MM271_13615).
3-Methyl-2-oxobutanoic acid => L-Valine. L-Valine + H2O + NAD+ <=> 3-Methyl-2-oxobutanoic acid + Ammonia + NADH + H+ (R01434, EC 1.4.1.9). Catalysed by leucine dehydrogenase: bcd (MM271_10265).
(S)-3-Methyl-2-oxopentanoic acid => L-Isoleucine. L-Isoleucine + NAD+ + H2O <=> (S)-3-Methyl-2-oxopentanoic acid + Ammonia + NADH + H+ (R02196, EC 1.4.1.9). Catalysed by leucine dehydrogenase: bcd.
L-Leucine <=> 4-Methyl-2-oxopentanoate. L-Leucine + H2O + NAD+ <=> 4-Methyl-2-oxopentanoate + Ammonia + NADH + H+ (R01088, EC 1.4.1.9). Catalysed by leucine dehydrogenase: bcd.
L-Leucine <=> 4-Methyl-2-oxopentanoate. L-Leucine + 2-Oxoglutarate <=> 4-Methyl-2-oxopentanoate + L-Glutamate (R01090, EC 2.6.1.42). Catalysed by branched-chain amino acid aminotransferase: MM271_11375.

Name of this pathway: Valine, leucine and isoleucine biosynthesis - Alkalihalobacillus sp. LMS39
KEGG pathway alkl00290
Class: Metabolism > Amino acid metabolism

Modules complete in this genome:
Valine/isoleucine biosynthesis, pyruvate => valine / 2-oxobutanoate => isoleucine (M00019)
Isoleucine biosynthesis, threonine => 2-oxobutanoate => isoleucine (M00570)
Leucine biosynthesis, 2-oxoisovalerate => 2-oxoisocaproate (M00432)
